Pyrimidine degradation in Klebsiella variicola 342

Genome GCF_000019565.1 (Gammaproteobacteria); 7 of 7 orthologous groups present.

- SsuD, Pyrimidine monooxygenase RutA (COG2141; EC 1.14.99.46): KPK_RS02715 (WP_012540483.1, 335 aa), KPK_RS04700 (WP_008806267.1, 390 aa), KPK_RS04710 (WP_012540717.1, 468 aa), KPK_RS08815 (WP_012541201.1, 443 aa), KPK_RS09650 (WP_012541294.1, 438 aa), KPK_RS10850 (WP_012541461.1, 375 aa), KPK_RS11700 (WP_012541571.1, 335 aa), KPK_RS11940 (WP_012541606.1, 328 aa), KPK_RS16670 (WP_012542265.1, 363 aa), KPK_RS17035 (WP_008805878.1, 381 aa)
- PncA, Ureidoacrylate amidohydrolase (COG1335; EC 3.5.1.110): KPK_RS09150 (WP_012541248.1, 188 aa), KPK_RS15425 (WP_012542094.1, 213 aa), KPK_RS15885 (WP_012542150.1, 181 aa), KPK_RS16610 (WP_012542257.1, 225 aa), KPK_RS16675 (WP_012542266.1, 236 aa), KPK_RS20580 (WP_012542707.1, 213 aa), KPK_RS20720 (WP_162493340.1, 170 aa)
- RidA, Enamine deaminase RidA (COG0251; EC 3.5.99.10): KPK_RS08700 (WP_012541190.1, 141 aa), KPK_RS08765 (WP_012541196.1, 129 aa), KPK_RS09455 (WP_002910910.1, 114 aa), KPK_RS10285 (WP_008804437.1, 117 aa), KPK_RS10670 (WP_012541429.1, 130 aa), KPK_RS10975 (WP_012541480.1, 159 aa), KPK_RS14340 (WP_004190423.1, 144 aa), KPK_RS16680 (WP_012542267.1, 130 aa), KPK_RS23755 (WP_002886926.1, 128 aa)
- NfnB, Malonic semialdehyde reductase (COG0778; EC 1.1.1.298): KPK_RS15410 (WP_008807622.1, 183 aa), KPK_RS16690 (WP_012542269.1, 196 aa), KPK_RS17440 (WP_012542350.1, 240 aa), KPK_RS19130 (WP_012542524.1, 217 aa)
- YdfG, 3-hydroxy acid dehydrogenase (COG4221; 1.1.1.298;EC 1.1.1.381): KPK_RS11170 (WP_012541507.1, 250 aa), KPK_RS13665 (WP_008805005.1, 249 aa), KPK_RS14010 (WP_227500884.1, 91 aa), KPK_RS19010 (WP_012542512.1, 254 aa), KPK_RS31635 (WP_227500885.1, 207 aa)
- RutF, NADH-flavin reductase (COG1853; EC 1.5.1.42): KPK_RS05640 (WP_012540824.1, 190 aa), KPK_RS11785 (WP_004151228.1, 193 aa), KPK_RS16695 (WP_012542270.1, 164 aa), KPK_RS17690 (WP_012542379.1, 204 aa), KPK_RS22955 (WP_012542962.1, 170 aa), KPK_RS27655 (WP_012540013.1, 190 aa)
- UraA, Xanthine/uracil permease (COG2233): KPK_RS00405 (WP_008806808.1, 463 aa), KPK_RS06370 (WP_012540908.1, 428 aa), KPK_RS12945 (WP_012968246.1, 459 aa), KPK_RS16700 (WP_012542271.1, 440 aa)
